Pathway: Base excision repair - Stappia indica
KEGG pathway siw03410
Organism: Stappia indica (Prokaryotes > Bacteria > Alphaproteobacteria > Stappia)
Genes are placed on KEGG's reference pathway by orthology. The organism may not use every step.
Class: Genetic Information Processing > Replication and repair

Base excision repair (BER) is the predominant DNA damage repair pathway for the processing of small base lesions, derived from oxidation and alkylation damages. BER is normally defined as DNA repair initiated by lesion-specific DNA glycosylases and completed by either of the two sub-pathways: short-patch BER where only one nucleotide is replaced and long-patch BER where 2-13 nucleotides are replaced. Each sub-pathway of BER relies on the formation of protein complexes that assemble at the site of the DNA lesion and facilitate repair in a coordinated fashion. This process of complex formation appears to provide an increase in specificity and efficiency to the BER pathway, thereby facilitating the maintenance of genome integrity by preventing the accumulation of highly toxic repair intermediates.

## Genes
* nth (GH266_13305): endonuclease III [K10773; EC 3.2.2.-, 4.2.99.18]
* GH266_14580: endonuclease III [K10773; EC 3.2.2.-, 4.2.99.18]
* mutY (GH266_18470): A/G-specific adenine glycosylase [K03575; EC 3.2.2.31]
* mutM (GH266_15555): bifunctional DNA-formamidopyrimidine glycosylase/DNA-(apurinic or apyrimidinic site) lyase [K10563; EC 3.2.2.23, 4.2.99.18]
* GH266_11275: DNA-3-methyladenine glycosylase 2 family protein [K01247; EC 3.2.2.21]
* GH266_18030: DNA-3-methyladenine glycosylase I [K01246; EC 3.2.2.20]
* GH266_18560: uracil-DNA glycosylase [K21929; EC 3.2.2.27]
* GH266_00405: uracil-DNA glycosylase [K21929; EC 3.2.2.27]
* xth (GH266_02070): exodeoxyribonuclease III [K01142; EC 3.1.11.2]
* GH266_11620: exodeoxyribonuclease III [K01142; EC 3.1.11.2]
* polA (GH266_13490): DNA polymerase I [K02335; EC 2.7.7.7]
* recJ (GH266_00725): single-stranded-DNA-specific exonuclease RecJ [K07462; EC 3.1.-.-]
* ligA (GH266_06625): NAD-dependent DNA ligase LigA [K01972; EC 6.5.1.2]
